Organism: Setaria italica
Source: MapMan bin assignment (PLAZA 5.0)

SCS-clade (2):
Seita.9G468400, Seita.9G282800

SRC1-clade (5):
Seita.2G250300, Seita.6G202000, Seita.6G202200, Seita.6G202300, Seita.9G367000

SRC2-clade (5):
Seita.6G202300, Seita.6G202000, Seita.9G367000, Seita.6G202200, Seita.2G250300

MapMan bin: Multi-process regulation > calcium-dependent signalling > SnRK2-interacting calcium sensor activities
Identifier: 27.7.3
Parent bin: Multi-process regulation > calcium-dependent signalling
Child terms with annotated genes: Multi-process regulation > calcium-dependent signalling > SnRK2-interacting calcium sensor activities > SCS-clade calcium sensor (2); Multi-process regulation > calcium-dependent signalling > SnRK2-interacting calcium sensor activities > SRC1-clade calcium sensor (5); Multi-process regulation > calcium-dependent signalling > SnRK2-interacting calcium sensor activities > SRC2-clade calcium sensor (5)
